CDP-diacylglycerol biosynthesis in Streptomyces lydicus

Class: Phospholipid metabolism. Proteins placed by automatic annotation (unreviewed entries).

Sub-pathway: CDP-diacylglycerol from sn-glycerol 3-phosphate
Step 3 of 3: phosphatidate cytidylyltransferase (EC 2.7.7.41). Genes: SL103_27775 (A0A1D7VXN9)
  a 1,2-diacyl-sn-glycero-3-phosphate + CTP + H(+) = a CDP-1,2-diacyl-sn-glycerol + diphosphate [RHEA:16229]
